AGORA2 Streptococcus mitis SPAR10: Sphingolipid metabolism
Organism: Streptococcus mitis SPAR10
5 reactions and 3 genes.

- N-Acetyl-D-galactosaminyl-1,4-beta-N-acetylneuraminyl-2,3-alpha-D- galactosyl-1,4-beta-D-glucosylceramide + H2O ⇌ N-acetylneuraminate + GA2 in the cytosol. N-Acetyl-D-galactosaminyl-(N-acetylneuraminyl)-D-galactosyl-D-glucosylceramide Hydrolase, encoded by SPAR10_RS02850.
- beta-D-Galactosyl-1,4-beta-D-glucosylceramide + N-acetylneuraminate ⇌ alpha-N-acetylneuraminosyl-(2->3)-beta-D-galactosyl-(1->4)-beta-D-glucosylceramide(1-) + H2O in the cytosol. (N-Acetylneuraminyl)-D-galactosyl-D-glucosylceramide hydrolase, encoded by SPAR10_RS02850.
- beta-D-Galactosyl-1,4-beta-D-glucosylceramide + H2O ⇌ D-Galactose + D-glucosyl-N-acylsphingosine in the cytosol. beta-D-Galactosyl-1,4-beta-D-glucosylceramide galactohydrolase, encoded by SPAR10_RS02325 or WP_004250393.1.
- beta-D-Galactosyl-1,4-beta-D-glucosylceramide + H2O ⇌ beta D-Galactose + D-glucosyl-N-acylsphingosine in the cytosol. beta-D-Galactosyl-1,4-beta-D-glucosylceramide galactohydrolase, encoded by SPAR10_RS02325 or WP_004250393.1.
- N-acetylneuraminosyl-D-galactosyl-N-acetyl-D-galactosaminyl-(N-acetylneuraminosyl)-D-galactosyl-D-glucosylceramide dianion + H2O → N-acetylneuraminate + ganglioside GM1 in the cytosol. Sialidase, Cytosol (Neu2), encoded by SPAR10_RS02850.